D-alanine biosynthesis in Actinoplanes utahensis

Class: Amino-acid biosynthesis. Proteins placed by automatic annotation (unreviewed entries).

Sub-pathway: D-alanine from L-alanine
Step 1 of 1: alanine racemase (EC 5.1.1.1). Genes: MB27_32215 (A0A0A6X109)
  L-alanine = D-alanine [RHEA:20249]
